Organism: Trochodendron aralioides
Source: MapMan bin assignment (PLAZA 5.0)

Catalytic subunit alpha (3):
TAR623G0827, TAR371G0650, TAR622G1104

Regulatory subunit beta (10):
TAR369G0219, TAR623G0112, TAR623G0963, TAR624G1362, TAR626G1827, TAR629G2184, TAR629G3175, TAR633G2453, TAR633G2710, TAR636G2020

Regulatory subunit gamma (2):
TAR374G0301, TAR371G0100

Regulatory subunit betagamma (3):
TAR362G0013 TAR622G0599 TAR633G2083

MapMan bin: Protein modification > phosphorylation > CAMK protein kinase superfamily > SNF1-related SnRK1 kinase complex
Identifier: 18.4.5.1
Parent bin: Protein modification > phosphorylation > CAMK protein kinase superfamily
Child terms with annotated genes: Protein modification > phosphorylation > CAMK protein kinase superfamily > SNF1-related SnRK1 kinase complex > catalytic subunit alpha (3); Protein modification > phosphorylation > CAMK protein kinase superfamily > SNF1-related SnRK1 kinase complex > regulatory subunit beta (10); Protein modification > phosphorylation > CAMK protein kinase superfamily > SNF1-related SnRK1 kinase complex > regulatory subunit gamma (2); Protein modification > phosphorylation > CAMK protein kinase superfamily > SNF1-related SnRK1 kinase complex > regulatory subunit betagamma (3)
